Two-component system - Flagellimonas alginilytica
KEGG pathway faj02020
Organism: Flagellimonas alginilytica (Prokaryotes > Bacteria > Bacteroidota > Flagellimonas)
Derived from the reference map by orthology, which does not show that the pathway is active here.
Only part of this genome's gene assignments is listed here.
Class: Environmental Information Processing > Signal transduction

[Interactions and regulation (reference wiring, genes placed by orthology)]
  Orthophosphate is linked to ABTP35_16700 [phoR] (relation type not given).

[Genes]
  cydB (ABTP35_08035): cytochrome bd ubiquinol oxidase subunit II [K00426; EC 7.1.1.7]
  ABTP35_12980: acetyl-CoA C-acyltransferase [K00626; EC 2.3.1.9]
  ABTP35_06415: alkaline phosphatase [K01077; EC 3.1.3.1]
  wecB (ABTP35_14320): UDP-N-acetylglucosamine 2-epimerase (non-hydrolysing) [K01791; EC 5.1.3.14]
  dnaA (ABTP35_00005): chromosomal replication initiator protein [K02313]
  rpoN (ABTP35_09555): RNA polymerase sigma-54 factor [K03092]
  ABTP35_02155: P-II family nitrogen regulator [K04751]
  ABTP35_16700: sensor histidine kinase [K07636; EC 2.7.13.3]
